Peptidoglycan recycling in Acinetobacter haemolyticus CIP 64.3 = MTCC 9819

Class: Cell wall biogenesis. Proteins placed by automatic annotation (unreviewed entries).

Member: anhydro-N-acetylmuramic acid kinase (EC 2.7.1.170). Genes: anmK (F927_00366, N9GVQ0)
  1,6-anhydro-N-acetyl-beta-muramate + ATP + H2O = N-acetyl-D-muramate 6-phosphate + ADP + H(+) [RHEA:24952]
Member: UDP-N-acetylmuramate L-alanyl-gamma-D-glutamyl-meso-2,6-diaminoheptanedioate ligase (EC 6.3.2.45). Genes: mpl (F927_00393, N9FEV3)
  UDP-N-acetyl-alpha-D-muramate + L-alanyl-gamma-D-glutamyl-meso-2,6-diaminopimelate + ATP = UDP-N-acetyl-alpha-D-muramoyl-L-alanyl-gamma-D-glutamyl-meso-2,6-diaminopimelate + ADP + phosphate + H(+) [RHEA:29563]
Other members. Genes: nagZ (F927_00472, N9GTQ2)
